Malonyl-CoA biosynthesis in Seinonella peptonophila

Class: Lipid metabolism. Proteins placed by automatic annotation (unreviewed entries).

Sub-pathway: malonyl-CoA from acetyl-CoA
Step 1 of 1: biotin carboxylase (EC 6.3.4.14). Genes: SAMN05444392_101540 (A0A1M4TMQ3)
  N(6)-biotinyl-L-lysyl-[protein] + hydrogencarbonate + ATP = N(6)-carboxybiotinyl-L-lysyl-[protein] + ADP + phosphate + H(+) [RHEA:13501]
Step 1 of 1: acetyl-CoA carboxytransferase (EC 2.1.3.15). Genes: accD (SAMN05444392_10325, A0A1M4W430), accA (SAMN05444392_10324, A0A1M4W4C4)
  N(6)-carboxybiotinyl-L-lysyl-[protein] + acetyl-CoA = N(6)-biotinyl-L-lysyl-[protein] + malonyl-CoA [RHEA:54728]
